Organism: Zostera marina
Source: MapMan bin assignment (PLAZA 5.0)

Genes assigned to this bin (1):
- Zosma02g03660

MapMan bin: Protein translocation > mitochondrion > inner mitochondrion membrane TIM22 insertion system > component Tim8
Identifier: 23.2.4.2
Parent bin: Protein translocation > mitochondrion > inner mitochondrion membrane TIM22 insertion system
